One subsystem of Hydrogenophaga_aromaticivorans_glc_nh3 (FreilichLab/Supplementary_methanogenesis), a genome-scale metabolic model of Hydrogenophaga aromaticivorans: 13 reactions and 11 genes.
The model file names no subsystems; reactions are grouped by the subsystem or pathway that their identifiers have in BiGG, VMH, KEGG or MetaCyc, so a group may be only a fragment of its pathway.

- Mevalonic acid + ATP ⇌ ADP + 5-phosphomevalonate in the cytosol_0. ATP:(R)-mevalonate 5-phosphotransferase (EC 2.7.1.36), encoded by fig_6666666_941697_peg_5240.
- CTP + 2-C-methyl-D-erythritol4-phosphate ⇌ 4--cytidine5-diphospho-2-C-methyl-D-erythritol + PPi in the cytosol_0. CTP: 2-C-Methyl-D-erythritol 4-phosphate cytidylyltransferase (EC 2.7.7.60), encoded by fig_6666666_941697_peg_1672.
- 4--cytidine5-diphospho-2-C-methyl-D-erythritol + ATP ⇌ 2-phospho-4--cytidine5-diphospho-2-C-methyl-D-erythritol + ADP in the cytosol_0. ATP 4 Cytidine 5 diphospho 2 C methyl D erythritol 2 phosphotransferase (EC 2.7.1.148), encoded by fig_6666666_941697_peg_4822.
- 2-phospho-4--cytidine5-diphospho-2-C-methyl-D-erythritol ⇌ CMP + 2-C-methyl-D-erythritol2-4-cyclodiphosphate in the cytosol_0. 2 Phospho 4 cytidine 5 diphospho 2 C methyl D erythritol CMP lyase cyclizing (EC 4.6.1.12), encoded by fig_6666666_941697_peg_1671.
- H+ + NADH + 1-Hydroxy-2-methyl-2-butenyl 4-diphosphate → Isopentenyldiphosphate + NAD + H2O in the cytosol_0. isopentenyl diphosphate NAD plus oxidoreductase (EC 1.17.1.2), encoded by fig_6666666_941697_peg_4767.
- 8 Isopentenyldiphosphate + Farnesyldiphosphate ⇌ 8 PPi + Bactoprenyl diphosphate in the cytosol_0. Undecaprenyl diphosphate synthase (EC 2.5.1.31), encoded by fig_6666666_941697_peg_1654.
- Isopentenyldiphosphate + DMAPP → Geranyldiphosphate + PPi in the cytosol_0. Dimethylallyl-diphosphate:isopentenyl-diphosphate (EC 2.5.1.1), encoded by fig_6666666_941697_peg_427 and fig_6666666_941697_peg_1518 and fig_6666666_941697_peg_5346.
- Isopentenyldiphosphate + Geranyldiphosphate → Farnesyldiphosphate + PPi in the cytosol_0. Geranyl-diphosphate:isopentenyl-diphosphate geranyltrans-transferase (EC 2.5.1.10), encoded by fig_6666666_941697_peg_427 or fig_6666666_941697_peg_1518 or fig_6666666_941697_peg_5346.
- Isopentenyldiphosphate + Farnesyldiphosphate → Geranylgeranyl diphosphate + PPi in the cytosol_0. trans trans Farnesyl diphosphate isopentenyl diphosphate farnesyltranstransferase (EC 2.5.1.29), encoded by fig_6666666_941697_peg_427 or fig_6666666_941697_peg_1754 or fig_6666666_941697_peg_1518.
- 2-C-methyl-D-erythritol4-phosphate + NADP ⇌ H+ + 1-deoxy-D-xylulose5-phosphate + NADPH in the cytosol_0. 1-Deoxy-D-xylulose-5-phosphate isomeroreductase (EC 1.1.1.267), encoded by fig_6666666_941697_peg_1652.
- H+ + 1-Hydroxy-2-methyl-2-butenyl 4-diphosphate + NADPH → DMAPP + NADP + H2O in the cytosol_0. dimethyallyl diphosphate:NADP+ oxidoreductase (EC 1.17.1.2), encoded by fig_6666666_941697_peg_4767.
- H+ + 1-Hydroxy-2-methyl-2-butenyl 4-diphosphate + NADPH → Isopentenyldiphosphate + NADP + H2O in the cytosol_0. isopentenyl-diphosphate:NAD(P)+ oxidoreductase (EC 1.17.1.2), encoded by fig_6666666_941697_peg_4767.
- H+ + NADH + 1-Hydroxy-2-methyl-2-butenyl 4-diphosphate → DMAPP + NAD + H2O in the cytosol_0. 1-hydroxy-2-methyl-2-(E)-butenyl 4-diphosphate reductase (dmpp) (EC 1.17.1.2), encoded by fig_6666666_941697_peg_4767.

Subsystem: Terpenoid backbone biosynthesis